Organism: Paenibacillus antarcticus. Proteins placed by automatic annotation (unreviewed entries).

Sub-pathway: D-fructose 6-phosphate from D-ribulose 5-phosphate and formaldehyde
Step 1 of 2: 3-hexulose-6-phosphate synthase (EC 4.1.2.43). Genes: PBAT_17225 (A0A168LX63)
  D-ribulose 5-phosphate + formaldehyde = D-arabino-hex-3-ulose 6-phosphate [RHEA:25201]

Pathway: formaldehyde assimilation via RuMP pathway (one-carbon metabolism) in Paenibacillus antarcticus.
